Organism: Calycomorphotria hydatis. Proteins placed by automatic annotation (unreviewed entries).

Member: beta-ketoacyl-[acyl-carrier-protein] synthase III (EC 2.3.1.180). Genes: fabH_1 (V22_32300, A0A517TC67)
  malonyl-[ACP] + acetyl-CoA + H(+) = 3-oxobutanoyl-[ACP] + CO2 + CoA [RHEA:12080]
Member: 3-oxoacyl-[acyl-carrier-protein] reductase (EC 1.1.1.100). Genes: fabG_2 (V22_08660, A0A517T5I6)
  a (3R)-hydroxyacyl-[ACP] + NADP(+) = a 3-oxoacyl-[ACP] + NADPH + H(+) [RHEA:17397]
Member: beta-ketoacyl-[acyl-carrier-protein] synthase I (EC 2.3.1.41); beta-ketoacyl-[acyl-carrier-protein] synthase II (EC 2.3.1.179). Genes: fabF_1 (V22_08630, A0A517T5I7), fabF_6 (V22_34620, A0A517TCV1)
  a fatty acyl-[ACP] + malonyl-[ACP] + H(+) = a 3-oxoacyl-[ACP] + holo-[ACP] + CO2 [RHEA:22836]
  (9Z)-hexadecenoyl-[ACP] + malonyl-[ACP] + H(+) = 3-oxo-(11Z)-octadecenoyl-[ACP] + holo-[ACP] + CO2 [RHEA:55040]
Other members. Genes: acpP_3 (V22_34630, A0A517TCV7), accB (V22_38700, A0A517TDZ9)

Pathway: fatty acid biosynthesis (lipid metabolism) in Calycomorphotria hydatis.
